Paenibacillus sp. MMS20-IR301
=============================

Carbohydrate-active enzymes of this genome, by CAZy family (locus or protein name [GenBank protein]).
Taxonomy ID: 2895946
Lineage: cellular organisms; Bacteria; Bacillati; Bacillota; Bacilli; Caryophanales; Paenibacillaceae; Paenibacillus; unclassified Paenibacillus
Glycoside Hydrolases (GH) in 244 proteins; GlycosylTransferases (GT) in 74 proteins; Polysaccharide Lyases (PL) in 7 proteins; Carbohydrate Esterases (CE) in 22 proteins; Carbohydrate-Binding Modules (CBM) in 87 proteins

GH1
  LOS79_15990 (AscB) [WNS46688.1]
  LOS79_15065 [WNS46518.1]
  LOS79_14090 (AscB) [WNS46341.1]
  LOS79_16890 [WNS40736.1]
  LOS79_16885 [WNS40735.1]
  LOS79_10145 [WNS45606.1]
  LOS79_30165 [WNS43158.1]
  LOS79_08265 [WNS45251.1]
  LOS79_08730 [WNS45340.1]
GH2
  LOS79_15890 [WNS46669.1]
  LOS79_14610 (GalA) [WNS46432.1]
  LOS79_17360 [WNS40822.1]
  LOS79_20510 [WNS41411.1]
  LOS79_01795 [WNS44025.1]
  LOS79_00430 [WNS43769.1]
  LOS79_29895 [WNS43111.1]
  LOS79_05090 [WNS44652.1]
  LOS79_11995 [WNS45956.1]
  LOS79_29415 [WNS43024.1]
  LOS79_08565 [WNS45307.1]
  LOS79_01630 (UidA) [WNS43992.1]
  LOS79_02720 [WNS44199.1]
GH3
  LOS79_15910 [WNS46673.1]
  LOS79_16505 [WNS46783.1]
  LOS79_17340 [WNS40819.1]
  LOS79_17370 [WNS40824.1]
  LOS79_23760 [WNS42003.1]
  LOS79_20445 (BglX) [WNS41398.1]
  LOS79_02320 [WNS44122.1]
  LOS79_32205 (BglX) [WNS43548.1]
  LOS79_30145 [WNS43154.1]
  LOS79_02700 [WNS44195.1]
  LOS79_09275 (NagZ) [WNS45442.1]
  LOS79_02175 [WNS44094.1]
GH3+CBM6
  LOS79_16520 [WNS46786.1]
  LOS79_17290 [WNS40810.1]
  LOS79_12445 [WNS46042.1]
GH4
  LOS79_14860 [WNS46479.1]
  LOS79_23695 [WNS41991.1]
  LOS79_08150 [WNS45228.1]
GH5
  LOS79_05440 [WNS44719.1]
GH5+CBM3
  LOS79_21345 [WNS41556.1]
GH8
  LOS79_06530 [WNS44923.1]
  LOS79_12555 [WNS46062.1]
GH10
  LOS79_29575 [WNS43054.1]
GH13
  LOS79_14915 [WNS46489.1]
  LOS79_17170 [WNS40790.1]
  LOS79_02855 (GtfA) [WNS44224.1]
  LOS79_02805 [WNS44215.1]
  LOS79_26550 [WNS42511.1]
  LOS79_31685 [WNS43449.1]
  LOS79_02080 (TreC) [WNS44077.1]
GH13+CBM25+CBM25+CBM20
  LOS79_32670 [WNS43624.1]
GH16
  LOS79_12005 [WNS45958.1]
GH16+CBM13
  LOS79_13905 [WNS46930.1]
GH18
  LOS79_13600 [WNS46924.1]
  LOS79_29280 [WNS43015.1]
GH18+CBM5+CBM12
  LOS79_31740 [WNS43459.1]
GH20
  LOS79_19880 [WNS41290.1]
  LOS79_02200 [WNS44098.1]
GH23
  LOS79_14185 [WNS46933.1]
  LOS79_00575 [WNS43796.1]
GH26
  LOS79_19780 [WNS46992.1]
  LOS79_19775 [WNS41272.1]
  LOS79_01045 [WNS43882.1]
GH27
  LOS79_16160 [WNS46720.1]
  LOS79_12350 [WNS46024.1]
GH28
  LOS79_14995 [WNS46504.1]
  LOS79_29875 [WNS43107.1]
  LOS79_01210 [WNS43912.1]
  LOS79_30385 [WNS43201.1]
GH29
  LOS79_19080 [WNS41141.1]
  LOS79_11980 [WNS45953.1]
  LOS79_30100 [WNS43147.1]
GH30
  LOS79_22700 [WNS41805.1]
  LOS79_11950 [WNS45947.1]
  LOS79_02765 [WNS44207.1]
GH31
  LOS79_22395 [WNS41749.1]
  LOS79_20330 (YicI) [WNS41375.1]
  LOS79_02820 [WNS44218.1]
  LOS79_01285 [WNS43927.1]
GH32
  LOS79_01520 [WNS43970.1]
  LOS79_32615 [WNS43613.1]
  LOS79_32620 [WNS43614.1]
  LOS79_32640 [WNS43618.1]
  LOS79_32630 [WNS43616.1]
GH33
  LOS79_30245 [WNS43174.1]
GH35
  LOS79_14580 [WNS46426.1]
  LOS79_17090 [WNS40775.1]
  LOS79_16785 [WNS40716.1]
GH36
  LOS79_14515 [WNS46414.1]
  LOS79_16125 [WNS46713.1]
  LOS79_20500 [WNS41409.1]
  LOS79_18565 [WNS41047.1]
  LOS79_02325 [WNS44123.1]
  LOS79_09165 [WNS45421.1]
GH38
  LOS79_02180 [WNS46817.1]
  LOS79_22180 [WNS41709.1]
  LOS79_30160 [WNS43157.1]
  LOS79_02195 [WNS44097.1]
  LOS79_31160 [WNS43347.1]
GH39
  LOS79_15935 [WNS46678.1]
  LOS79_01665 [WNS43999.1]
GH42
  LOS79_20290 [WNS41367.1]
  LOS79_20275 [WNS41364.1]
  LOS79_02490 [WNS44156.1]
  LOS79_09305 [WNS45447.1]
  LOS79_06300 [WNS44879.1]
GH43
  LOS79_16345 [WNS46961.1]
  LOS79_16335 [WNS46960.1]
  LOS79_30460 (fragment) [WNS47088.1]
  LOS79_17085 [WNS40774.1]
  LOS79_16795 [WNS40718.1]
  LOS79_10300 [WNS45635.1]
  LOS79_31140 [WNS43343.1]
  LOS79_12550 [WNS46061.1]
  LOS79_11350 [WNS45832.1]
  LOS79_02120 [WNS44084.1]
  LOS79_09895 [WNS45557.1]
  LOS79_32690 [WNS43628.1]
GH43+CBM35+CBM35
  LOS79_13540 [WNS46242.1]
GH43+CBM35+CBM35+CBM35+CBM35+CBM13
  LOS79_01930 [WNS46812.1]
GH43+CBM6
  LOS79_12510 [WNS46053.1]
GH43+CBM61
  LOS79_01870 [WNS44039.1]
GH43+CBM91
  LOS79_15000 [WNS46505.1]
  LOS79_23285 [WNS41913.1]
  LOS79_20460 [WNS41401.1]
  LOS79_01590 [WNS43984.1]
  LOS79_02115 [WNS44083.1]
  LOS79_29880 [WNS43108.1]
  LOS79_30150 (PgmB) [WNS43155.1]
  LOS79_29845 [WNS43101.1]
  LOS79_12505 [WNS46052.1]
  LOS79_12690 [WNS46087.1]
  LOS79_12360 [WNS46025.1]
  LOS79_08115 [WNS45221.1]
  LOS79_30000 [WNS43130.1]
GH51
  LOS79_16365 [WNS46757.1]
  LOS79_16340 [WNS46753.1]
  LOS79_15305 [WNS46563.1]
  LOS79_11890 [WNS45936.1]
  LOS79_01855 [WNS44036.1]
  LOS79_32695 [WNS43629.1]
  LOS79_31570 [WNS43426.1]
  LOS79_29940 [WNS43118.1]
GH52
  LOS79_06420 [WNS44901.1]
GH53+CBM61
  LOS79_13985 [WNS46321.1]
GH55
  LOS79_02605 [WNS44179.1]
GH59
  LOS79_02385 [WNS44135.1]
GH65
  LOS79_14910 [WNS46488.1]
  LOS79_26385 (PgmB) [WNS42480.1]
  LOS79_01915 [WNS44047.1]
  LOS79_03235 [WNS44299.1]
  LOS79_03240 (PgmB) [WNS44300.1]
GH66+CBM35+CBM35+CBM35+CBM35+CBM35
  LOS79_17200 [WNS40796.1]
GH67
  LOS79_02670 [WNS44190.1]
GH73
  LOS79_09795 [WNS45538.1]
GH74
  LOS79_09200 [WNS45428.1]
GH78
  LOS79_15885 [WNS46668.1]
  LOS79_17325 [WNS40817.1]
  LOS79_16905 [WNS40739.1]
  LOS79_08275 [WNS45253.1]
  LOS79_12430 [WNS46039.1]
  LOS79_30140 [WNS43153.1]
GH85
  LOS79_02125 [WNS44085.1]
GH88
  LOS79_01825 [WNS44030.1]
  LOS79_07775 [WNS45157.1]
  LOS79_29870 [WNS43106.1]
  LOS79_02405 [WNS44139.1]
GH92
  LOS79_07740 [WNS45151.1]
GH93+CBM66
  LOS79_05095 [WNS44653.1]
GH94
  LOS79_15115 [WNS46527.1]
  LOS79_20865 [WNS41461.1]
  LOS79_23800 [WNS42011.1]
  LOS79_32210 [WNS43549.1]
  LOS79_11390 [WNS45839.1]
  LOS79_01805 [WNS44027.1]
GH95
  LOS79_16120 [WNS46712.1]
  LOS79_12545 [WNS46060.1]
  LOS79_30015 [WNS43133.1]
  LOS79_29815 [WNS43095.1]
  LOS79_29010 [WNS42962.1]
GH105
  LOS79_14975 [WNS46500.1]
  LOS79_20980 [WNS41483.1]
  LOS79_16760 [WNS40711.1]
  LOS79_30330 [WNS43190.1]
GH106
  LOS79_17105 [WNS40778.1]
GH110
  LOS79_16130 (fragment) [WNS46714.1]
GH112
  LOS79_20975 (GnpA) [WNS41482.1]
  LOS79_30095 (GnpA) [WNS43146.1]
GH113
  LOS79_15690 [WNS46635.1]
GH115
  LOS79_01865 [WNS44038.1]
GH119+CBM25+CBM25+CBM20
  LOS79_32675 [WNS43625.1]
GH120
  LOS79_12500 [WNS46051.1]
GH125
  LOS79_22200 (fragment) [WNS41713.1]
  LOS79_02185 [WNS44095.1]
GH126
  LOS79_26220 [WNS42447.1]
GH127
  LOS79_11395 [WNS45840.1]
GH130
  LOS79_16195 [WNS46726.1]
  LOS79_16255 [WNS46738.1]
  LOS79_15715 [WNS46639.1]
  LOS79_16235 [WNS46734.1]
  LOS79_15665 [WNS46631.1]
  LOS79_15725 [WNS46641.1]
  LOS79_02190 [WNS44096.1]
  LOS79_32275 [WNS43562.1]
GH136
  LOS79_00130 [WNS43715.1]
GH136+CBM32
  LOS79_30075 [WNS43142.1]
GH136+CBM66
  LOS79_13270 [WNS46192.1]
GH140
  LOS79_22820 [WNS41827.1]
GH146
  LOS79_16310 [WNS46748.1]
  LOS79_08080 (fragment) [WNS45217.1]
GH151
  LOS79_01745 [WNS44015.1]
GH154
  LOS79_02410 [WNS44140.1]
  LOS79_02395 [WNS44137.1]
GH159
  LOS79_01850 [WNS44035.1]
GH161
  LOS79_22695 [WNS41804.1]
GH172
  LOS79_32660 [WNS43622.1]
GHnc
  LOS79_11355 [WNS46900.1]
GHnc+GHnc
  LOS79_31190 [WNS47096.1]
GT2
  LOS79_14960 [WNS46497.1]
  LOS79_31315 [WNS47097.1]
  LOS79_22545 [WNS41777.1]
  LOS79_17945 [WNS40930.1]
  LOS79_17230 [WNS40802.1]
  LOS79_26235 [WNS42450.1]
  LOS79_22035 [WNS41682.1]
  LOS79_18105 [WNS40962.1]
  LOS79_21725 [WNS41627.1]
  LOS79_17350 [WNS40821.1]
  LOS79_23655 [WNS41983.1]
  LOS79_23640 [WNS41980.1]
  LOS79_23635 [WNS41979.1]
  LOS79_19815 [WNS41278.1]
  LOS79_19840 [WNS41282.1]
  LOS79_32100 [WNS43527.1]
  LOS79_30480 [WNS43218.1]
  LOS79_31430 [WNS43398.1]
  LOS79_30485 [WNS43219.1]
  LOS79_31440 [WNS43400.1]
  LOS79_30490 [WNS43220.1]
  LOS79_31320 (fragment) [WNS43377.1]
  LOS79_30475 [WNS43217.1]
  LOS79_11955 [WNS45948.1]
  LOS79_13900 [WNS46306.1]
  LOS79_27780 [WNS42746.1]
  LOS79_27715 (fragment) [WNS42734.1]
  LOS79_27775 [WNS42745.1]
  LOS79_27050 [WNS42608.1]
  LOS79_31310 [WNS43376.1]
  LOS79_27740 [WNS42739.1]
GT2+GT2
  LOS79_23480 [WNS41950.1]
GT2+GT32
  LOS79_27730 [WNS42737.1]
  LOS79_27720 [WNS42735.1]
GT4
  LOS79_19800 [WNS46993.1]
  LOS79_18100 [WNS40961.1]
  LOS79_19805 [WNS41276.1]
  LOS79_23250 [WNS41906.1]
  LOS79_19810 [WNS41277.1]
  LOS79_22540 (fragment) [WNS41776.1]
  LOS79_32360 [WNS43576.1]
  LOS79_32405 [WNS43584.1]
  LOS79_31785 [WNS43468.1]
  LOS79_31405 [WNS43393.1]
  LOS79_12965 [WNS46137.1]
  LOS79_11935 [WNS45944.1]
  LOS79_31450 [WNS43402.1]
  LOS79_13740 [WNS46276.1]
  LOS79_04420 (BshA) [WNS44525.1]
  LOS79_32400 [WNS43583.1]
  LOS79_31445 [WNS43401.1]
  LOS79_31795 [WNS43470.1]
GT5
  LOS79_07045 (GlgA) [WNS45018.1]
GT11
  LOS79_32105 [WNS43528.1]
GT26
  LOS79_19830 [WNS41280.1]
  LOS79_20160 [WNS41342.1]
  LOS79_27250 [WNS42645.1]
GT28
  LOS79_19645 [WNS41248.1]
  LOS79_17955 [WNS40932.1]
  LOS79_00750 (MurG) [WNS43830.1]
  LOS79_08525 [WNS45299.1]
GT35
  LOS79_20605 (GlgP) [WNS41430.1]
  LOS79_22005 [WNS41676.1]
GT51
  LOS79_24565 [WNS42140.1]
  LOS79_11110 [WNS45786.1]
  LOS79_06750 [WNS44964.1]
GT119
  LOS79_27085 [WNS42613.1]
  LOS79_00745 (SpovE) [WNS43829.1]
  LOS79_27090 [WNS42614.1]
  LOS79_11065 (FtsW) [WNS45777.1]
GT121
  LOS79_19835 [WNS41281.1]
PL1+CBM77
  LOS79_23855 [WNS42022.1]
PL8+CBM32+CBM32
  LOS79_07745 [WNS45152.1]
PL9
  LOS79_30965 [WNS43309.1]
PL11+CE12+CE12
  LOS79_08155 [WNS45229.1]
PL33
  LOS79_02400 [WNS44138.1]
PL42
  LOS79_09140 [WNS45416.1]
PLnc
  LOS79_00385 [WNS43760.1]
CE2
  LOS79_05155 [WNS44665.1]
  LOS79_12340 [WNS46022.1]
CE4
  LOS79_15645 [WNS46627.1]
  LOS79_20040 [WNS41319.1]
  LOS79_19675 [WNS41254.1]
  LOS79_21770 [WNS41636.1]
  LOS79_26085 [WNS42420.1]
  LOS79_07090 [WNS45026.1]
  LOS79_04125 (fragment) [WNS44468.1]
  LOS79_28255 (PdaB) [WNS42836.1]
  LOS79_06065 [WNS44837.1]
CE7
  LOS79_15660 [WNS46630.1]
  LOS79_14965 [WNS46498.1]
  LOS79_11920 [WNS45942.1]
CE8
  LOS79_14985 [WNS46502.1]
CE9
  LOS79_31460 (NagA) [WNS43404.1]
  LOS79_01340 (NagA) [WNS43938.1]
CE12
  LOS79_16820 [WNS40723.1]
  LOS79_02970 [WNS44247.1]
CE14
  LOS79_04965 [WNS44628.1]
  LOS79_04415 (Bshb1) [WNS44524.1]
CBM6+GH195
  LOS79_31135 [WNS43342.1]
CBM6+GH28
  LOS79_16190 [WNS46725.1]
CBM9
  LOS79_13860 [WNS46298.1]
CBM12+GH23
  LOS79_21330 [WNS41553.1]
CBM16+GH26+CBM23
  LOS79_09195 [WNS45427.1]
CBM22+CBM22+GH10+CBM9
  LOS79_15830 [WNS46658.1]
CBM30+GH9
  LOS79_25705 [WNS42346.1]
CBM30+GH9+CBM3
  LOS79_08225 [WNS45243.1]
CBM32
  LOS79_19770 [WNS46991.1]
CBM32+CBM35+CBM32+GH87
  LOS79_08810 [WNS45355.1]
  LOS79_11620 [WNS45884.1]
CBM32+GH92+CBM6+CBM6+CBM6
  LOS79_23075 [WNS41873.1]
CBM34+GH13
  LOS79_14890 [WNS46484.1]
  LOS79_07055 [WNS45020.1]
  LOS79_32685 [WNS43627.1]
CBM35
  LOS79_01270 [WNS43924.1]
CBM35+CBM35+CBM35+GH36
  LOS79_16110 [WNS46710.1]
CBM35+GH87+CBMnc
  LOS79_18810 [WNS41090.1]
CBM38+CBM38+CBM38+GH32+CBM38
  LOS79_32625 [WNS43615.1]
CBM41+CBM41+CBM48+GH13+CBM41+GH13
  LOS79_14895 [WNS46485.1]
CBM48+GH13
  LOS79_23230 (PulA) [WNS41902.1]
  LOS79_07040 (GlgB) [WNS45017.1]
CBM48+GH13+CBM41
  LOS79_15540 (PulA) [WNS46608.1]
CBM50
  LOS79_25260 [WNS42261.1]
  LOS79_07085 [WNS45025.1]
  LOS79_28405 [WNS42847.1]
  LOS79_06825 [WNS44979.1]
  LOS79_32365 [WNS43577.1]
CBM50+CBM50
  LOS79_13310 [WNS46200.1]
  LOS79_03190 [WNS44291.1]
  LOS79_32535 [WNS43608.1]
CBM54
  LOS79_19385 [WNS41201.1]
CBM54+GH16+CBM4+CBM4+CBM4+CBM4+CBM4
  LOS79_30415 [WNS43207.1]
CBM54+GH26+CBM23+CBM59
  LOS79_15705 [WNS46637.1]
CBM54+GH43
  LOS79_17555 [WNS40859.1]
CBM56
  LOS79_04755 [WNS44589.1]
CBM56+GH64
  LOS79_09090 [WNS45407.1]
CBM92
  LOS79_16955 [WNS40748.1]
CBMnc+GT39
  LOS79_21730 [WNS41628.1]